# TRIUR3_08260 targets

Organism: Triticum urartu
Source: PlantRegMap
Method: promoter scan with the factor's binding motif, no further support

Genes with the motif in their promoter (423):
EPlTURG00000000016, EPlTURG00000000051, EPlTURG00000000067, EPlTURG00000000134, EPlTURG00000000159, EPlTURG00000000215, EPlTURG00000000298, EPlTURG00000000309, EPlTURG00000000321, EPlTURG00000000323, EPlTURG00000000334, EPlTURG00000000361, EPlTURG00000000379, EPlTURG00000000395, EPlTURG00000000435, EPlTURG00000000463, EPlTURG00000000610, EPlTURG00000000625, EPlTURG00000000679, EPlTURG00000000692, EPlTURG00000000736, EPlTURG00000000790, EPlTURG00000000799, EPlTURG00000000843, EPlTURG00000000876,
EPlTURG00000000913, EPlTURG00000000920, EPlTURG00000000959, EPlTURG00000000967, EPlTURG00000000972, EPlTURG00000001047, EPlTURG00000001063, EPlTURG00000001070, EPlTURG00000001084, EPlTURG00000001091, EPlTURG00000001095, EPlTURG00000001149, EPlTURG00000001174, EPlTURG00000001181, EPlTURG00000001246, EPlTURG00000001333, EPlTURG00000001394, EPlTURG00000001453, EPlTURG00000001506, EPlTURG00000001529, EPlTURG00000001577, EPlTURG00000001594, EPlTURG00000001608, EPlTURG00000001625, EPlTURG00000001647,
EPlTURG00000001672, EPlTURG00000001679, EPlTURG00000001691, EPlTURG00000001701, EPlTURG00000001742, EPlTURG00000001751, EPlTURG00000001767, EPlTURG00000001791, EPlTURG00000001808, EPlTURG00000001827, EPlTURG00000001842, EPlTURG00000001845, EPlTURG00000001870, EPlTURG00000001903, EPlTURG00000001926, EPlTURG00000001941, EPlTURG00000001947, EPlTURG00000001956, EPlTURG00000001975, EPlTURG00000001992, EPlTURG00000001993, EPlTURG00000002031, EPlTURG00000002042, EPlTURG00000002187, EPlTURG00000002207,
EPlTURG00000002210, EPlTURG00000002267, EPlTURG00000002282, EPlTURG00000002288, EPlTURG00000002290, EPlTURG00000002331, EPlTURG00000002392, EPlTURG00000002453, EPlTURG00000002466, EPlTURG00000002478, EPlTURG00000002509, EPlTURG00000002529, EPlTURG00000002530, EPlTURG00000002573, EPlTURG00000002579, EPlTURG00000002611, EPlTURG00000002627, EPlTURG00000002661, EPlTURG00000010007, EPlTURG00000010044, TRIUR3_00056, TRIUR3_00058, TRIUR3_00217, TRIUR3_00275, TRIUR3_00459,
TRIUR3_00505, TRIUR3_00535, TRIUR3_00598, TRIUR3_00625, TRIUR3_01016, TRIUR3_01116, TRIUR3_01172, TRIUR3_01242, TRIUR3_01913, TRIUR3_01981, TRIUR3_01992, TRIUR3_02108, TRIUR3_02155, TRIUR3_02489, TRIUR3_02501, TRIUR3_02551, TRIUR3_02706, TRIUR3_02707, TRIUR3_02716, TRIUR3_02721, TRIUR3_02825, TRIUR3_02977, TRIUR3_03024, TRIUR3_03233, TRIUR3_03238,
TRIUR3_03461, TRIUR3_03475, TRIUR3_03594, TRIUR3_03807, TRIUR3_03855, TRIUR3_04057, TRIUR3_04177, TRIUR3_04413, TRIUR3_04633, TRIUR3_04750, TRIUR3_04939, TRIUR3_04961, TRIUR3_05174, TRIUR3_05301, TRIUR3_05437, TRIUR3_05585, TRIUR3_06056, TRIUR3_06105, TRIUR3_06157, TRIUR3_06161, TRIUR3_06382, TRIUR3_06402, TRIUR3_06528, TRIUR3_06561, TRIUR3_06598,
TRIUR3_06697, TRIUR3_06708, TRIUR3_06770, TRIUR3_06780, TRIUR3_06800, TRIUR3_06869, TRIUR3_07188, TRIUR3_07196, TRIUR3_07474, TRIUR3_07501, TRIUR3_07658, TRIUR3_07685, TRIUR3_07773, TRIUR3_07906, TRIUR3_07925, TRIUR3_08445, TRIUR3_08852, TRIUR3_08974, TRIUR3_09010, TRIUR3_09076, TRIUR3_09110, TRIUR3_09453, TRIUR3_09539, TRIUR3_09540, TRIUR3_09631,
TRIUR3_09655, TRIUR3_09711, TRIUR3_09834, TRIUR3_10158, TRIUR3_10225, TRIUR3_10318, TRIUR3_10319, TRIUR3_10647, TRIUR3_10780, TRIUR3_10910, TRIUR3_10976, TRIUR3_11176, TRIUR3_11243, TRIUR3_11266, TRIUR3_11352, TRIUR3_11645, TRIUR3_11733, TRIUR3_11795, TRIUR3_11946, TRIUR3_11977, TRIUR3_12162, TRIUR3_12375, TRIUR3_12388, TRIUR3_12421, TRIUR3_12464,
TRIUR3_12734, TRIUR3_12994, TRIUR3_13100, TRIUR3_13107, TRIUR3_13183, TRIUR3_13221, TRIUR3_13276, TRIUR3_13316, TRIUR3_13317, TRIUR3_13567, TRIUR3_13611, TRIUR3_13828, TRIUR3_13926, TRIUR3_13933, TRIUR3_14056, TRIUR3_14066, TRIUR3_14155, TRIUR3_14205, TRIUR3_14296, TRIUR3_14315, TRIUR3_14406, TRIUR3_14423, TRIUR3_14455, TRIUR3_14530, TRIUR3_14604,
TRIUR3_14657, TRIUR3_14702, TRIUR3_15087, TRIUR3_15256, TRIUR3_15415, TRIUR3_15641, TRIUR3_15691, TRIUR3_15711, TRIUR3_15775, TRIUR3_15869, TRIUR3_16037, TRIUR3_16043, TRIUR3_16062, TRIUR3_16118, TRIUR3_16309, TRIUR3_16365, TRIUR3_16636, TRIUR3_16774, TRIUR3_16893, TRIUR3_16917, TRIUR3_17062, TRIUR3_17077, TRIUR3_17129, TRIUR3_17218, TRIUR3_17574,
TRIUR3_17696, TRIUR3_17763, TRIUR3_17965, TRIUR3_18281, TRIUR3_18304, TRIUR3_18354, TRIUR3_18374, TRIUR3_18388, TRIUR3_18577, TRIUR3_18589, TRIUR3_18762, TRIUR3_19294, TRIUR3_19367, TRIUR3_19477, TRIUR3_19539, TRIUR3_19607, TRIUR3_19667, TRIUR3_19819, TRIUR3_19830, TRIUR3_19916, TRIUR3_20245, TRIUR3_20402, TRIUR3_20502, TRIUR3_20522, TRIUR3_20574,
TRIUR3_20649, TRIUR3_20694, TRIUR3_20700, TRIUR3_20705, TRIUR3_20805, TRIUR3_20890, TRIUR3_20975, TRIUR3_20983, TRIUR3_21565, TRIUR3_21606, TRIUR3_21655, TRIUR3_21681, TRIUR3_21727, TRIUR3_21764, TRIUR3_21826, TRIUR3_21842, TRIUR3_21866, TRIUR3_21868, TRIUR3_21976, TRIUR3_22269, TRIUR3_22354, TRIUR3_22374, TRIUR3_22944, TRIUR3_22954, TRIUR3_23080,
TRIUR3_23129, TRIUR3_23147, TRIUR3_23176, TRIUR3_23240, TRIUR3_23243, TRIUR3_23683, TRIUR3_23835, TRIUR3_24036, TRIUR3_24336, TRIUR3_24387, TRIUR3_24442, TRIUR3_24759, TRIUR3_24810, TRIUR3_24956, TRIUR3_25074, TRIUR3_25088, TRIUR3_25155, TRIUR3_25256, TRIUR3_25351, TRIUR3_25472, TRIUR3_25556, TRIUR3_25630, TRIUR3_25778, TRIUR3_25948, TRIUR3_26064,
TRIUR3_26258, TRIUR3_26472, TRIUR3_26818, TRIUR3_26821, TRIUR3_27027, TRIUR3_27274, TRIUR3_27378, TRIUR3_27451, TRIUR3_27502, TRIUR3_27611, TRIUR3_27792, TRIUR3_27846, TRIUR3_28008, TRIUR3_28012, TRIUR3_28041, TRIUR3_28043, TRIUR3_28181, TRIUR3_28340, TRIUR3_28365, TRIUR3_28488, TRIUR3_28503, TRIUR3_28681, TRIUR3_28888, TRIUR3_28928, TRIUR3_28935,
TRIUR3_29147, TRIUR3_29150, TRIUR3_29262, TRIUR3_29332, TRIUR3_29343, TRIUR3_29434, TRIUR3_29450, TRIUR3_29476, TRIUR3_29699, TRIUR3_29835, TRIUR3_29910, TRIUR3_29924, TRIUR3_29926, TRIUR3_29989, TRIUR3_30205, TRIUR3_30273, TRIUR3_30296, TRIUR3_30311, TRIUR3_30380, TRIUR3_30553, TRIUR3_30577, TRIUR3_30735, TRIUR3_30755, TRIUR3_30831, TRIUR3_30871,
TRIUR3_30914, TRIUR3_31004, TRIUR3_31014, TRIUR3_31071, TRIUR3_31319, TRIUR3_31433, TRIUR3_31487, TRIUR3_31664, TRIUR3_31713, TRIUR3_31722, TRIUR3_32118, TRIUR3_32566, TRIUR3_32586, TRIUR3_32662, TRIUR3_32685, TRIUR3_32814, TRIUR3_32876, TRIUR3_32946, TRIUR3_32958, TRIUR3_32965, TRIUR3_32974, TRIUR3_33008, TRIUR3_33098, TRIUR3_33189, TRIUR3_33416,
TRIUR3_33973, TRIUR3_33974, TRIUR3_34006, TRIUR3_34055, TRIUR3_34173, TRIUR3_34175, TRIUR3_34277, TRIUR3_34357, TRIUR3_34470, TRIUR3_34596, TRIUR3_34618, TRIUR3_34749, TRIUR3_34836, TRIUR3_34964, TRIUR3_34980, TRIUR3_35136, TRIUR3_35139, TRIUR3_35180, TRIUR3_35224, TRIUR3_35362, TRIUR3_35401, TRIUR3_35424, TRIUR3_35446
